Arginine and proline metabolism - Pyrodictium delaneyi
KEGG pathway pdl00330
Organism: Pyrodictium delaneyi (Prokaryotes > Archaea > Thermoproteota > Pyrodictium)
The steps and any description are KEGG's general ones. This genome's genes are matched to them by orthology.
Class: Metabolism > Amino acid metabolism

[Polyamine biosynthesis, arginine => agmatine => putrescine => spermidine (module M00133, partly present)]
(1) L-Arginine => Agmatine. Reaction R00566. No gene is listed for this step.
(2) Agmatine => Putrescine. Agmatine + H2O <=> Putrescine + Urea (R01157, EC 3.5.3.11). Catalysed by agmatinase: Pyrde_0589.
(3) New starting compound: S-Adenosyl-L-methionine => S-Adenosylmethioninamine. S-Adenosyl-L-methionine + H+ <=> S-Adenosylmethioninamine + CO2 (R00178, EC 4.1.1.50). Catalysed by S-adenosylmethionine decarboxylase: Pyrde_0967, Pyrde_1146.
(4) S-Adenosylmethioninamine + Putrescine => Spermidine. S-Adenosylmethioninamine + Putrescine <=> 5'-Methylthioadenosine + Spermidine (R01920, EC 2.5.1.16). Catalysed by spermidine synthase: Pyrde_0018, Pyrde_0598.

[Further reactions]
  (S)-1-Pyrroline-5-carboxylate <=> L-Proline. L-Proline + NADP+ <=> (S)-1-Pyrroline-5-carboxylate + NADPH + H+ (R01251, EC 1.5.1.2). Catalysed by pyrroline-5-carboxylate reductase: Pyrde_0147.
  (S)-1-Pyrroline-5-carboxylate <=> L-Proline. L-Proline + NAD+ <=> (S)-1-Pyrroline-5-carboxylate + NADH + H+ (R01248, EC 1.5.1.2). Catalysed by pyrroline-5-carboxylate reductase: Pyrde_0147.
  N-Methylhydantoin <=> N-Carbamoylsarcosine. ATP + N-Methylhydantoin + 2 H2O <=> ADP + Orthophosphate + N-Carbamoylsarcosine (R03187, EC 3.5.2.14). Catalysed by N-methylhydantoinase A: Pyrde_0896; N-methylhydantoinase B: Pyrde_0897.
  L-1-Pyrroline-3-hydroxy-5-carboxylate => Hydroxyproline. Hydroxyproline + NAD+ <=> L-1-Pyrroline-3-hydroxy-5-carboxylate + NADH + H+ (R03291, EC 1.5.1.2). Catalysed by pyrroline-5-carboxylate reductase: Pyrde_0147.
  L-1-Pyrroline-3-hydroxy-5-carboxylate => Hydroxyproline. Hydroxyproline + NADP+ <=> L-1-Pyrroline-3-hydroxy-5-carboxylate + NADPH + H+ (R03293, EC 1.5.1.2). Catalysed by pyrroline-5-carboxylate reductase: Pyrde_0147.
  L-erythro-4-Hydroxyglutamate => (4R)-4-Hydroxy-2-oxoglutarate. L-erythro-4-Hydroxyglutamate + 2-Oxoglutarate <=> (4R)-4-Hydroxy-2-oxoglutarate + L-Glutamate (R05052, EC 2.6.1.1). Catalysed by aspartate aminotransferase: Pyrde_0918.
